Organism: Marinobacter excellens LAMA 842. Proteins placed by automatic annotation (unreviewed entries).

Member: aconitate hydratase (EC 4.2.1.3); 2-methylisocitrate dehydratase (EC 4.2.1.99). Genes: J122_443 (A0A137SGL3)
  citrate = D-threo-isocitrate [RHEA:10336]
  (2S,3R)-3-hydroxybutane-1,2,3-tricarboxylate = 2-methyl-cis-aconitate + H2O [RHEA:17941]
Member: methylisocitrate lyase (EC 4.1.3.30). Genes: prpB (J122_626, A0A137SH37)
  (2S,3R)-3-hydroxybutane-1,2,3-tricarboxylate = pyruvate + succinate [RHEA:16809]

Pathway: propanoate degradation (organic acid metabolism) in Marinobacter excellens LAMA 842.
